L-methionine salvage cycle I (bacteria and plants)

Organism: Hordeum vulgare subsp. vulgare
Source: BarleyCyc enzyme list, placed on PMN pathways by enzyme name (computationally predicted pathway/genome database)

Identifier: PWY-7528
Synonyms: 5'-methylthioadenosine cycle; MTA cycle; Yang cycle
Pathway class: L-methionine Salvage
Sub-pathways: S-methyl-5'-thioadenosine degradation I; spermidine biosynthesis I; S-adenosyl-L-methionine biosynthesis
Evidence in the reference record: computational

Summary (from the reference record of this pathway):
The biosynthesis of several important metabolites involves the consumption of L-methionine through the utilization of S-adenosyl-L-methionine (SAM), in a reaction that releases S-methyl-5'-thioadenosine (MTA). These metabilites include polyamines (see spermine biosynthesis, spermidine biosynthesis I and aminopropylcadaverine biosynthesis), ethene (see ethylene biosynthesis I (plants)), and bacterial auto-inducers (see autoinducer AI-1 biosynthesis). S-methyl-5'-thioadenosine is a strong inhibitor of polyamine biosynthesis and transmethylation reactions, and its concentration is tightly regulated through the methionine salvage cycle, where MTA is recycled through a series of reactions back to L-methionine. The methionine salvage pathway, also called the Yang cycle, is present with some variations in all types of organisms [PMID 19946895] (Escherichia coli is a notorious exception). It has been partially characterized from a number of organisms, including bacteria [PMID 8227039, 7852397, 8694776, 9880484, 11371200], plants, yeast [PMID 3906034], protozoal parasites [PMID 8585735, 11443076] and rat [PMID 7007366, 7068632, 7852397]. The pathway was best studied in the Gram-negative bacterium Klebsiella pneumoniae. While most of the pathway is conserved among all organisms, several variants exist that differ in the initial steps of the pathway, between S-methyl-5'-thioadenosine (MTA) and 5-(methylthio)ribulose 1-phosphate (MTRP). These variants, describing bacteria and plants, higher eukaryotes, and protozoa, are described by several pathways under S-methyl-5'-thioadenosine Degradation. This metabolic differences in the early steps of the methionine salvage pathway are being exploited for developing new drugs targeted against pathogenic microorganisms [PMID 2854458, 2153115, 1929327]. Several variants of the methionine salvage cycle are available in MetaCyc. The pathway shown here operates in bacteria and plants and includes polyamine biosynthesis. About This Pathway The pathway shown here depicts the formation of MTA by the production of the polyamine spermidine, although MTA is also formed during the biosynthesis of other polyamines. Unlike in higher eukaryotes, where the recycling of MTA to methionine starts with phosphorolytic cleavage by EC 2.4.2.28, S-methyl-5′-thioadenosine phosphorylase to yield S-(methyl-5-thio-α-D-ribose 1-phosphate, in most bacteria and plants this conversion is achieved by the action of two enzymes - EC 3.2.2.16, methylthioadenosine nucleosidase and EC 2.7.1.100, S-methyl-5-thioribose kinase, via the intermediate S-methyl-5-thio-D-ribose [PMID 8694776, 10574451] (see S-methyl-5'-thioadenosine degradation I). Once S-(methyl-5-thio-α-D-ribose 1-phosphate is formed, it is recycled back to L-methionine in 6 steps, comprising an isomerase, a dehydratase, an enolase, a phosphatase, an oxygenase, and a transaminase. The last enzyme, a glutamine-dependent transaminase, produces the byproduct 2-oxoglutaramate, which is believed to be toxic. Thus an additional enzyme, an ω-amidase that converts the latter to 2-oxoglutarate, is also considered a part of the pathway [PMID 24837359]. A few notes of interest about the enzymes of this pathway At least in some strains, such as Bacillus subtilis, EC 5.3.2.5, 2,3-diketo-5-methylthiopentyl-1-phosphate enolase, is a one of the few members of the RubisCO protein family [PMID 17352497]. The reaction catalyzed by EC 1.13.11.54, acireductone dioxygenase [iron(II)-requiring], can occur non-enzymatically in the presence of air. It is yet unknown whether the non-enzymatic reaction occurs in vivo [PMID 7852397]. If the enzyme that usually catalyzes this reaction binds a Ni2+ instead of Fe2+, it catalyzes a different reaction (EC 1.13.11.53, acireductone dioxygenase (Ni2+-requiring)), forming a shunt of the methionine salvage pathway (see 3-methylthiopropanoate biosynthesis) [PMID 7852397, 9880484, 11371200]. While the purpose of this shunt is yet unknown, it has been suggested that it may provide a mechanism for regulating L-methionine levels in vivo [PMID 11371200]. In some organisms, such as Klebsiella oxytoca, the reactions catalyzed by EC 5.3.2.5, 2,3-diketo-5-methylthiopentyl-1-phosphate enolase (MtnW) and EC 3.1.3.87, 2-hydroxy-3-keto-5-methylthiopentenyl-1-phosphate phosphatase (MtnX) are catalyzed by a single enzyme, EC 3.1.3.77, acireductone synthase (MtnC).

Steps:
[S-adenosyl-L-methionine biosynthesis]
1. ATP + L-methionine + H2O => S-adenosyl-L-methionine + phosphate + diphosphate (EC 2.5.1.6; S-ADENMETSYN-RXN)
   enzyme: methionine adenosyltransferase, encoded by HORVU.MOREX.r3.6HG0574540, HORVU.MOREX.r3.6HG0601540, HORVU.MOREX.r3.6HG0601630, HORVU.MOREX.r3.6HG0601660
[spermidine biosynthesis I]
2. S-adenosyl-L-methionine + H+ => S-adenosyl 3-(methylsulfanyl)propylamine + CO2 (EC 4.1.1.50; SAMDECARB-RXN)
   enzyme: S-adenosylmethionine decarboxylase, encoded by HORVU.MOREX.r3.2HG0178690, HORVU.MOREX.r3.6HG0593620, HORVU.MOREX.r3.5HG0482470
3. putrescine + S-adenosyl 3-(methylsulfanyl)propylamine => H+ + spermidine + S-methyl-5'-thioadenosine (EC 2.5.1.16; SPERMIDINESYN-RXN)
   enzyme: spermidine synthase, encoded by HORVU.MOREX.r3.7HG0685540, HORVU.MOREX.r3.5HG0470810
[S-methyl-5'-thioadenosine degradation I]
4. S-methyl-5'-thioadenosine + H2O => 5-(methylsulfanyl)-D-ribose + adenine (EC 3.2.2.9, 3.2.2.16; METHYLTHIOADENOSINE-NUCLEOSIDASE-RXN)
   enzyme: 5'-methylthioadenosine nucleosidase, encoded by HORVU.MOREX.r3.7HG0643520, HORVU.MOREX.r3.7HG0638550, HORVU.MOREX.r3.3HG0248990
5. ATP + 5-(methylsulfanyl)-D-ribose => H+ + ADP + S-methyl-5-thio-α-D-ribose 1-phosphate (EC 2.7.1.100; 5-METHYLTHIORIBOSE-KINASE-RXN)
   enzyme: MTR kinase, encoded by HORVU.MOREX.r3.2HG0212900

Genes (13): HORVU.MOREX.r3.6HG0574540, HORVU.MOREX.r3.6HG0601540, HORVU.MOREX.r3.6HG0601630, HORVU.MOREX.r3.6HG0601660, HORVU.MOREX.r3.2HG0178690, HORVU.MOREX.r3.6HG0593620, HORVU.MOREX.r3.5HG0482470, HORVU.MOREX.r3.7HG0685540, HORVU.MOREX.r3.5HG0470810, HORVU.MOREX.r3.7HG0643520, HORVU.MOREX.r3.7HG0638550, HORVU.MOREX.r3.3HG0248990, HORVU.MOREX.r3.2HG0212900
